Riboflavin biosynthesis in Kushneria phyllosphaerae

Class: Cofactor biosynthesis. Proteins placed by automatic annotation (unreviewed entries).

Sub-pathway: 2-hydroxy-3-oxobutyl phosphate from D-ribulose 5-phosphate
Step 1 of 1: 3,4-dihydroxy-2-butanone-4-phosphate synthase (EC 4.1.99.12). Genes: ribB (KSP9073_01080, A0A2R8CJI9), ribBA (KSP9073_02450, A0A2R8CNE6)
  D-ribulose 5-phosphate = (2S)-2-hydroxy-3-oxobutyl phosphate + formate + H(+) [RHEA:18457]

Sub-pathway: 5-amino-6-(D-ribitylamino)uracil from GTP
Step 1 of 4: GTP cyclohydrolase II (EC 3.5.4.25). Genes: ribA (KSP9073_00648, A0A2R8CIC2)
  GTP + 4 H2O = 2,5-diamino-6-hydroxy-4-(5-phosphoribosylamino)-pyrimidine + formate + 2 phosphate + 3 H(+) [RHEA:23704]

Sub-pathway: riboflavin from 2-hydroxy-3-oxobutyl phosphate and 5-amino-6-(D-ribitylamino)uracil
Step 1 of 2: 6,7-dimethyl-8-ribityllumazine synthase (EC 2.5.1.78). Genes: ribH (KSP9073_02451, A0A2R8CNE1)
  (2S)-2-hydroxy-3-oxobutyl phosphate + 5-amino-6-(D-ribitylamino)uracil = 6,7-dimethyl-8-(1-D-ribityl)lumazine + phosphate + 2 H2O + H(+) [RHEA:26152]

Not placed at a step:
Other members. Genes: ribD_3 (KSP9073_02449, A0A2R8CNE5)
